L-phenylalanine biosynthesis in Corticimicrobacter populi

Class: Amino-acid biosynthesis. Proteins placed by automatic annotation (unreviewed entries).

Sub-pathway: phenylpyruvate from prephenate
Step 1 of 1: prephenate dehydratase (EC 4.2.1.51); chorismate mutase (EC 5.4.99.5). Genes: DD235_08485 (A0A2V1K293)
  prephenate + H(+) = 3-phenylpyruvate + CO2 + H2O [RHEA:21648]
  chorismate = prephenate [RHEA:13897]
